# Lysosome - Paenibacillus swuensis
KEGG pathway pswu04142
Organism: Paenibacillus swuensis (Prokaryotes > Bacteria > Bacilli > Paenibacillus)
The steps and any description are KEGG's general ones. This genome's genes are matched to them by orthology.
Only part of this genome's gene assignments is listed here.
Class: Cellular Processes > Transport and catabolism

Genes:
SY83_13360: Cerebroside-sulfatase [K01134; EC 3.1.6.8]
SY83_17240: hypothetical protein [K01137; EC 3.1.6.14]
SY83_04785: glycoside hydrolase [K01192; EC 3.2.1.25]
SY83_05260: glucan endo-1,6-beta-glucosidase [K01201; EC 3.2.1.45]
SY83_13335: hypothetical protein [K01565; EC 3.10.1.1]
SY83_12470: serine/threonine protein phosphatase [K13444; EC 1.8.3.7]
